UMP biosynthesis via de novo pathway in Halorientalis persicus

Class: Pyrimidine metabolism. Proteins placed by automatic annotation (unreviewed entries).

Sub-pathway: (S)-dihydroorotate from bicarbonate
Step 1 of 3: carbamoyl-phosphate synthase (glutamine-hydrolyzing) (EC 6.3.5.5); glutaminase (EC 3.5.1.2). Genes: carA (SAMN05216388_1001306, A0A1H8DJU6)
  hydrogencarbonate + L-glutamine + 2 ATP + H2O = carbamoyl phosphate + L-glutamate + 2 ADP + phosphate + 2 H(+) [RHEA:18633]
  L-glutamine + H2O = L-glutamate + NH4(+) [RHEA:15889]
Step 1 of 3: carbamoyl-phosphate synthase (glutamine-hydrolyzing) (EC 6.3.5.5); carbamoyl-phosphate synthase (ammonia) (EC 6.3.4.16). Genes: carB (SAMN05216388_1001302, A0A1H8DJU1)
  hydrogencarbonate + L-glutamine + 2 ATP + H2O = carbamoyl phosphate + L-glutamate + 2 ADP + phosphate + 2 H(+) [RHEA:18633]
  hydrogencarbonate + NH4(+) + 2 ATP = carbamoyl phosphate + 2 ADP + phosphate + 2 H(+) [RHEA:18029]
Step 2 of 3: aspartate carbamoyltransferase (EC 2.1.3.2). Genes: pyrB (SAMN05216388_10359, A0A1H8V9Q5)
  carbamoyl phosphate + L-aspartate = N-carbamoyl-L-aspartate + phosphate + H(+) [RHEA:20013]
Step 3 of 3: dihydroorotase (EC 3.5.2.3). Genes: pyrC (SAMN05216388_101176, A0A1H8NWW4)
  (S)-dihydroorotate + H2O = N-carbamoyl-L-aspartate + H(+) [RHEA:24296]

Sub-pathway: orotate from (S)-dihydroorotate (quinone route)
Step 1 of 1: dihydroorotate dehydrogenase (quinone) (EC 1.3.5.2). Genes: pyrD (SAMN05216388_1004303, A0A1H8IW61)
  (S)-dihydroorotate + a quinone = orotate + a quinol [RHEA:30187]

Sub-pathway: UMP from orotate
Step 1 of 2: orotate phosphoribosyltransferase (EC 2.4.2.10). Genes: pyrE (SAMN05216388_100461, A0A1H8I3R5)
  orotidine 5'-phosphate + diphosphate = orotate + 5-phospho-alpha-D-ribose 1-diphosphate [RHEA:10380]
Step 2 of 2: orotidine-5'-phosphate decarboxylase (EC 4.1.1.23). Genes: pyrF (SAMN05216388_1001114, A0A1H8CZM5)
  orotidine 5'-phosphate + H(+) = UMP + CO2 [RHEA:11596]
